Organism: Citrus clementina
Source: MapMan bin assignment (PLAZA 5.0)

Genes assigned to this bin (1):
- LOC18045249 (NADH dehydrogenase [ubiquinone] flavoprotein 1, mitochondrial)

MapMan bin: Cellular respiration > oxidative phosphorylation > NADH dehydrogenase complex > module N (electron input) > component NQO1
Identifier: 2.4.1.1.1
Parent bin: Cellular respiration > oxidative phosphorylation > NADH dehydrogenase complex > module N (electron input)
